Type II diabetes mellitus - Artibeus jamaicensis (Jamaican fruit-eating bat)
KEGG pathway ajm04930
Organism: Artibeus jamaicensis (Jamaican fruit-eating bat) (Eukaryotes > Animals > Mammals > Chiroptera)
The steps and any description are KEGG's general ones. This genome's genes are matched to them by orthology.
Class: Human Diseases > Endocrine and metabolic disease

Insulin resistance is strongly associated with type II diabetes. "Diabetogenic" factors including FFA, TNFalpha and cellular stress induce insulin resistance through inhibition of IRS1 functions. Serine/threonine phosphorylation, interaction with SOCS, regulation of the expression, modification of the cellular localization, and degradation represent the molecular mechanisms stimulated by them. Various kinases (ERK, JNK, IKKbeta, PKCzeta, PKCtheta and mTOR) are involved in this process. The development of type II diabetes requires impaired beta-cell function. Chronic hyperglycemia has been shown to induce multiple defects in beta-cells. Hyperglycemia has been proposed to lead to large amounts of reactive oxygen species (ROS) in beta-cells, with subsequent damage to cellular components including PDX-1. Loss of PDX-1, a critical regulator of insulin promoter activity, has also been proposed as an important mechanism leading to beta-cell dysfunction. Although there is little doubt as to the importance of genetic factors in type II diabetes, genetic analysis is difficult due to complex interaction among multiple susceptibility genes and between genetic and environmental factors. Genetic studies have therefore given very diverse results. Kir6.2 and IRS are two of the candidate genes. It is known that Kir6.2 and IRS play central roles in insulin secretion and insulin signal transmission, respectively.

Interactions and regulation (reference wiring, genes placed by orthology):
- Key: -> activation, -| inhibition, => induced expression, =| repressed expression, --- binding, -+- dissociation, ..> indirect effect, -/- lost interaction, ... state change.
- ADIPOQ ..> SLC2A4
- INS -> INSR
- INSR -> IRS1; IRS1/IRS2/IRS4
- INSR ..> MAPK3/MAPK1
- IRS1/IRS2/IRS4 -> PIK3CA group (PIK3CA, PIK3CB, PIK3CD, PIK3R2, PIK3R3, PIK3R1)
- PIK3CA group ..> SLC2A4; MTOR; PRKCZ
- PRKCZ -| IRS1/IRS2/IRS4 (phosphorylation)
- MTOR -| IRS1/IRS2/IRS4 (phosphorylation)
- IRS1 -> PIK3CA group
- MAPK3/MAPK1 ..> IRS1/IRS2/IRS4
- TNF ..> IKBKB; MAPK9/MAPK8/MAPK10; MTOR
- MAPK9/MAPK8/MAPK10 -| IRS1/IRS2/IRS4 (phosphorylation)
- MAPK9/MAPK8/MAPK10 is linked to Fatty acid (relation type not given)
- IKBKB -| IRS1/IRS2/IRS4 (phosphorylation)
- IKBKB is linked to Fatty acid (relation type not given)
- SOCS1 group (SOCS1, SOCS2, SOCS3, SOCS4, 119055814 [SOCS2]) -| IRS1/IRS2/IRS4; INSR
- PRKCE/PRKCD -| IRS1/IRS2/IRS4 (phosphorylation)
- PRKCE/PRKCD is linked to D-Glucose (relation type not given)
- PDX1 => INS
- ABCC8 is linked to ATP (relation type not given)
- ABCC8 ..> CACNA1A group (CACNA1A, CACNA1B, CACNA1C, CACNA1D, CACNA1E, CACNA1G)
- CACNA1A group is linked to INS via Calcium cation
- KCNJ11 is linked to ATP and Potassium cation (relation type not given)
- KCNJ11 ..> CACNA1A group
- MAFA => INS
- SLC2A2 is linked to D-Glucose (relation type not given)
- HK1 group (HK1, HKDC1, HK2, HK3, GCK) is linked to D-Glucose (relation type not given)
- HK1 group ..> PKM group (PKM, PKLR, 119037110 [PK], 119043661 [PK], 119052983 [PK], 119055893 [PK], 119062771 [PK])
- PKM group is linked to Pyruvate (relation type not given)

Genes:
- HK1 (119038115): hexokinase-1 isoform X1 [K00844; EC 2.7.1.1]
- HKDC1 (119038131): hexokinase HKDC1 [K00844; EC 2.7.1.1]
- HK2 (119038386): hexokinase-2 isoform X1 [K00844; EC 2.7.1.1]
- HK3 (119062960): hexokinase-3 isoform X1 [K00844; EC 2.7.1.1]
- 119037110: pyruvate kinase-like [K00873; EC 2.7.1.40]
- PKM (119043307): pyruvate kinase PKM isoform X1 [K00873; EC 2.7.1.40]
- 119043661: pyruvate kinase isozyme A, chloroplastic-like [K00873; EC 2.7.1.40]
- 119052983: pyruvate kinase, cytosolic isozyme-like [K00873; EC 2.7.1.40]
- 119055893: pyruvate kinase, cytosolic isozyme [K00873; EC 2.7.1.40]
- 119062771: pyruvate kinase 1, cytosolic [K00873; EC 2.7.1.40]
- PIK3CA (119043036): phosphatidylinositol 4,5-bisphosphate 3-kinase catalytic subunit alpha isoform [K00922; EC 2.7.1.153]
- PIK3CB (119044861): phosphatidylinositol 4,5-bisphosphate 3-kinase catalytic subunit beta isoform isoform X1 [K00922; EC 2.7.1.153]
- PIK3CD (119064089): phosphatidylinositol 4,5-bisphosphate 3-kinase catalytic subunit delta isoform isoform X1 [K00922; EC 2.7.1.153]
- PIK3R2 (119046830): phosphatidylinositol 3-kinase regulatory subunit beta [K02649]
- PIK3R3 (119052227): phosphatidylinositol 3-kinase regulatory subunit gamma isoform X1 [K02649]
- PIK3R1 (119053288): phosphatidylinositol 3-kinase regulatory subunit alpha isoform X1 [K02649]
- TNF (119053704): tumor necrosis factor isoform X1 [K03156]
- CACNA1A (119049676): voltage-dependent P/Q-type calcium channel subunit alpha-1A isoform X1 [K04344]
- MAPK3 (119040930): mitogen-activated protein kinase 3 [K04371; EC 2.7.11.24]
- MAPK1 (119059157): mitogen-activated protein kinase 1 [K04371; EC 2.7.11.24]
- MAPK9 (119042614): mitogen-activated protein kinase 9 isoform X1 [K04440; EC 2.7.11.24]
- MAPK8 (119046845): mitogen-activated protein kinase 8 isoform X1 [K04440; EC 2.7.11.24]
- MAPK10 (119062834): mitogen-activated protein kinase 10 isoform X2 [K04440; EC 2.7.11.24]
- INS (119057541): insulin [K04526]
- INSR (119045329): insulin receptor isoform X1 [K04527; EC 2.7.10.1]
- SOCS1 (119053594): suppressor of cytokine signaling 1 [K04694]
- 119055814: suppressor of cytokine signaling 2 [K04695]
- SOCS2 (119064562): suppressor of cytokine signaling 2 [K04695]
- SOCS3 (119058654): suppressor of cytokine signaling 3 [K04696]
- SOCS4 (119057045): suppressor of cytokine signaling 4 [K04697]
- CACNA1B (119036142): voltage-dependent N-type calcium channel subunit alpha-1B [K04849]
- CACNA1C (119051688): voltage-dependent L-type calcium channel subunit alpha-1C isoform X4 [K04850]
- CACNA1D (119041393): voltage-dependent L-type calcium channel subunit alpha-1D isoform X7 [K04851]
- CACNA1E (119049601): voltage-dependent R-type calcium channel subunit alpha-1E [K04852]
- CACNA1G (119037442): voltage-dependent T-type calcium channel subunit alpha-1G isoform X4 [K04854]
- KCNJ11 (119053057): potassium inwardly-rectifying channel subfamily J member 11 [K05004]
- ABCC8 (119053086): ATP-binding cassette sub-family C member 8 isoform X1 [K05032]
- PRKCD (119041430): protein kinase C delta type [K06068; EC 2.7.11.13]
- IRS2 (119042698): insulin receptor substrate 2 isoform X1 [K07187]
- SLC2A4 (119037164): solute carrier family 2, facilitated glucose transporter member 4 [K07191]
- MTOR (119064071): serine/threonine-protein kinase mTOR isoform X1 [K07203; EC 2.7.11.1]
- IKBKB (119047140): inhibitor of nuclear factor kappa-B kinase subunit beta isoform X1 [K07209; EC 2.7.11.10]
- ADIPOQ (119039116): adiponectin [K07296]
- SLC2A2 (119043438): solute carrier family 2, facilitated glucose transporter member 2 [K07593]
- PDX1 (119064948): insulin promoter factor 1 [K07594]
- MAFA (119064812): transcription factor MAFA [K07595]
- PKLR (119039718): pyruvate kinase PKLR isoform X1 [K12406; EC 2.7.1.40]
- GCK (119052877): hexokinase-4-like [K12407; EC 2.7.1.2]
- IRS1 (119044737): insulin receptor substrate 1 [K16172]
- IRS4 (119065177): LOW QUALITY PROTEIN: insulin receptor substrate 4 [K17446]
- PRKCE (119060907): protein kinase C epsilon type isoform X1 [K18050; EC 2.7.11.13]
- PRKCZ (119050546): protein kinase C zeta type isoform X2 [K18952; EC 2.7.11.13]
